A KEGG organism pathway
Organism: Fopius arisanus (Eukaryotes > Animals > Insects > Hymenoptera)
Genes are placed on KEGG's reference pathway by orthology. The organism may not use every step.

Reactions
  Dolichyl phosphate D-mannose + [Protein]-L-serine => (Man)1 (Ser/Thr)1. Dolichyl phosphate D-mannose + [Protein]-L-serine <=> Dolichyl phosphate + G13027 (R07620, EC 2.4.1.109). Catalysed by dolichyl-phosphate-mannose-protein mannosyltransferase: twisted (105267913), rt (105269515).
  (GalNAc)1 (GlcNAc)1 (Man)1 (Rib-ol)1 (P)2 (Ser/Thr)1 => (GalNAc)1 (GlcNAc)1 (Man)1 (Rib-ol)2 (P)3 (Ser/Thr)1. G13093 + CDP-ribitol <=> G13094 + CMP (R12295, EC 2.7.8.-). Catalysed by fukutin-related protein: 105264067.
  (GalNAc)1 (GlcNAc)1 (Man)1 (Rib-ol)2 (Xyl)1 (P)3 (Ser/Thr)1 => (GalNAc)1 (GlcA)1 (GlcNAc)1 (Man)1 (Rib-ol)2 (Xyl)1 (P)3 (Ser/Thr)1. G13095 + UDP-D-glucuronate <=> G13096 + UDP (R12296, EC 2.4.1.-). Catalysed by beta-1,4-glucuronyltransferase 1: 105271304.
  (GalNAc)1 (GlcA)1 (GlcNAc)1 (Man)1 (Rib-ol)2 (Xyl)1 (P)3 (Ser/Thr)1 => (GalNAc)1 (GlcA)1 (GlcNAc)1 (Man)1 (Rib-ol)2 (Xyl)2 (P)3 (Ser/Thr)1. G13096 + UDP-D-xylose <=> G13097 + UDP (R12297, EC 2.4.2.-). Catalysed by glycosyltransferase-like protein LARGE: 105264500.
  (GalNAc)1 (GlcA)1 (GlcNAc)1 (Man)1 (Rib-ol)2 (Xyl)2 (P)3 (Ser/Thr)1 => (GalNAc)1 (GlcA)2 (GlcNAc)1 (Man)1 (Rib-ol)2 (Xyl)2 (P)3 (Ser/Thr)1. G13097 + UDP-D-glucuronate <=> G13098 + UDP (R12298, EC 2.4.1.-). Catalysed by glycosyltransferase-like protein LARGE: 105264500.

This pathway is Mannose type O-glycan biosynthesis - Fopius arisanus.
KEGG pathway fas00515
Class: Metabolism > Glycan biosynthesis and metabolism
